Reactions with no subsystem in Brevundimonas naejangsanensis B1
Subsystem of EMBL GEMs Brevundimonas naejangsanensis B1, a genome-scale metabolic model of Brevundimonas naejangsanensis B1. It holds 12 reactions and 9 genes.

- Arsenate + Reduced thioredoxin → Arsenite + H2O + Oxidized thioredoxin in the cytosol. Arsenate reductase (thioredoxin) (EC 1.20.4.4), no gene assigned.
- (S)-3-Hydroxydodecanoyl-CoA ⇌ H2O + Trans Dodec 2 enoyl CoA in the cytosol. 3 hydroxyacyl CoA dehydratase  3 hydroxydodecanoyl CoA, encoded by WP_025978078.1.
- Glutaredoxin (oxidized) + 2 Reduced glutathione → Glutaredoxin (reduced) + Oxidized glutathione in the cytosol. Glutaredoxin reductase (EC 1.8.4.2), encoded by WP_025976919.1 or WP_025978461.1.
- 2 Reduced glutathione + S-Sulfo-L-cysteine ⇌ L-Cysteine + Oxidized glutathione + H+ + Sulfite in the cytosol. SCYSSL, no gene assigned.
- 0.000215957 10-Formyltetrahydrofolate + 0.497466 L-Alanine + 0.000215957 S-Adenosyl-L-methionine + 0.286451 L-Arginine + 0.233442 L-Asparagine + 0.233442 L-Aspartate + 52.4155 ATP + 0.00504062 Calcium + 0.00504062 Chloride + 0.000557809 CoA + 9.68419e-05 Co2+ + 0.129292 CTP + 0.000686609 Cu2+ + 0.0886878 L-Cysteine + 0.0253397 DATP + 0.0261638 DCTP + 0.0261638 DGTP + 0.0253397 DTTP + 0.000215957 FAD + 0.00650293 Fe2+ + 0.00756142 Fe3+ + 0.254849 L-Glutamine + 0.254849 L-Glutamate + 0.59329 Glycine + 0.208303 GTP + 47.0666 H2O + 0.0917461 L-Histidine + 0.281354 L-Isoleucine + 0.189029 Potassium + 0.436303 L-Leucine + 0.332324 L-Lysine + 0.148832 L-Methionine + 0.00840103 Magnesium + 0.000215957 5,10-Methylenetetrahydrofolate + 0.000669178 Mn2+ + 9.68419e-05 Menaquinol 8 + 0.00177318 NAD+ + 0.000432883 NADP+ + 0.179414 L-Phenylalanine + 0.214074 L-Proline + 0.000215957 Pyridoxal 5'-phosphate + 0.000215957 Riboflavin + 0.208977 L-Serine + 0.004201 Sulfate + 0.000215957 5,6,7,8-Tetrahydrofolate + 0.000215957 Thiamine diphosphate + 0.245675 L-Threonine + 0.0550478 L-Tryptophan + 0.133541 L-Tyrosine + 0.0968419 Undecaprenyl-diphospho-N-acetylmuramoyl-(N-acetylglucosamine)-L-ala-D-glu-meso-2,6-diaminopimeloyl-D-ala-D-ala + 0.139553 UTP + 0.409798 L-Valine + 0.000330231 Zinc → 52.2462 ADP + 52.2462 H+ + 52.242 Phosphate + 0.749462 Diphosphate in the cytosol. Biomass reaction, no gene assigned.
- Oxidized glutathione + 2 H2O ⇌ 2 Reduced glutathione + Hydrogen peroxide in the extracellular space. Glutathione peroxidase, encoded by WP_025977009.1.
- Acetoacetyl-CoA + H+ + NADH ⇌ NAD+ + S 3 Hydroxybutyryl CoA in the cytosol. 3 hydroxyacyl CoA dehydrogenase  acetoacetyl CoA, encoded by WP_025976554.1.
- S 3 Hydroxybutyryl CoA ⇌ Crotonoyl-CoA + H2O in the cytosol. 3 hydroxyacyl CoA dehydratase  3 hydroxybutanoyl CoA, encoded by WP_025978078.1.
- 5-Formamido-1-(5-phospho-D-ribosyl)imidazole-4-carboxamide → H2O + IMP in the cytosol. IMP cyclohydrolase (EC 3.5.4.10), encoded by WP_025976317.1.
- (S)-2-Acetolactate + H+ + NADPH → (R)-2,3-Dihydroxy-3-methylbutanoate + NADP+ in the cytosol. Acetohydroxy acid isomeroreductase (EC 1.1.1.86), encoded by WP_029972361.1.
- 3-Oxohexanoyl-CoA + CoA → Acetyl-CoA + Butanoyl-CoA in the cytosol. 3-ketoacyl-CoA thiolase (EC 2.3.1.9), encoded by WP_025978206.1.
- 3-Phospho-D-glyceroyl phosphate + ADP ⇌ 3-Phospho-D-glycerate + ATP in the cytosol. Phosphoglycerate kinase, encoded by WP_025977860.1.

Genes: WP_025978078.1, WP_025976919.1, WP_025978461.1, WP_025977009.1, WP_025976554.1, WP_025976317.1, WP_029972361.1, WP_025978206.1, WP_025977860.1